Butanoate metabolism - Ixodes scapularis (black-legged tick)
KEGG pathway isc00650
Organism: Ixodes scapularis (black-legged tick) (Eukaryotes > Animals > other Arthropods > Chelicerates)
The steps and any description are KEGG's general ones. This genome's genes are matched to them by orthology.
Class: Metabolism > Carbohydrate metabolism

Reactions:
  Acetyl-CoA <=> Acetoacetyl-CoA. 2 Acetyl-CoA <=> CoA + Acetoacetyl-CoA (R00238, EC 2.3.1.9). Catalysed by acetyl-CoA C-acetyltransferase: Acat1 (120838272).
  (S)-3-Hydroxy-3-methylglutaryl-CoA => Acetoacetate + Acetyl-CoA. (S)-3-Hydroxy-3-methylglutaryl-CoA <=> Acetyl-CoA + Acetoacetate (R01360, EC 4.1.3.4). Catalysed by hydroxymethylglutaryl-CoA lyase: 8043597.
  L-Glutamate => 4-Aminobutanoate. L-Glutamate <=> 4-Aminobutanoate + CO2 (R00261, EC 4.1.1.15). Catalysed by glutamate decarboxylase: Gad1 (8041710).
  Acetoacetate <=> Acetoacetyl-CoA. Succinyl-CoA + Acetoacetate <=> Succinate + Acetoacetyl-CoA (R00410, EC 2.8.3.5). Catalysed by 3-oxoacid CoA-transferase: SCOT (8026185).
  Butanoyl-CoA => Crotonoyl-CoA. Butanoyl-CoA + FAD <=> FADH2 + Crotonoyl-CoA (R01175, EC 1.3.8.1). Catalysed by butyryl-CoA dehydrogenase: Arc42 (8025842).
  Crotonoyl-CoA <=> (S)-3-Hydroxybutanoyl-CoA. (S)-3-Hydroxybutanoyl-CoA <=> Crotonoyl-CoA + H2O (R03026, EC 4.2.1.17). Catalysed by enoyl-CoA hydratase / long-chain 3-hydroxyacyl-CoA dehydrogenase: 120848689, 8052272.
  (S)-3-Hydroxybutanoyl-CoA <=> Acetoacetyl-CoA. (S)-3-Hydroxybutanoyl-CoA + NAD+ <=> Acetoacetyl-CoA + NADH + H+ (R01975, EC 1.1.1.35). Catalysed by 3-hydroxyacyl-CoA dehydrogenase: 120837788.
